Organism: Rufibacter tibetensis. Proteins placed by automatic annotation (unreviewed entries).

Member: 3-hydroxyacyl-CoA dehydrogenase (EC 1.1.1.35). Genes: DC20_10115 (A0A0P0C3E2)
  a (3S)-3-hydroxyacyl-CoA + NAD(+) = a 3-oxoacyl-CoA + NADH + H(+) [RHEA:22432]

Pathway: fatty acid beta-oxidation (lipid metabolism) in Rufibacter tibetensis.
